Histidine metabolism in Pelomonas puraquae CCUG 52769
Subsystem of EMBL GEMs Pelomonas puraquae CCUG 52769, a genome-scale metabolic model of Pelomonas puraquae CCUG 52769. It holds 15 reactions and 19 genes.
The model file names no subsystems; reactions are grouped by the subsystem or pathway that their identifiers have in BiGG, VMH, KEGG or MetaCyc, so a group may be only a fragment of its pathway.

reaction | equation | compartment | EC | gene rule | PMID
PRPPS: Phosphoribosylpyrophosphate synthetase | ATP + Alpha-D-Ribose 5-phosphate <=> AMP + H+ + 5-Phospho-alpha-D-ribose 1-diphosphate | cytosol | 2.7.6.1 | WP_088481927.1 or WP_088484731.1 or WP_088486146.1 | -
ATPPRT: ATP phosphoribosyltransferase | ATP + 5-Phospho-alpha-D-ribose 1-diphosphate => Diphosphate + 1-(5-Phosphoribosyl)-ATP | cytosol | 2.4.2.17 | WP_088484700.1 | -
PRATPP: Phosphoribosyl-ATP pyrophosphatase | H2O + 1-(5-Phosphoribosyl)-ATP => H+ + Diphosphate + 1-(5-Phosphoribosyl)-AMP | cytosol | 3.6.1.31 | WP_088485927.1 | -
PRAMPC: Phosphoribosyl-AMP cyclohydrolase | H2O + 1-(5-Phosphoribosyl)-AMP => 1-(5-Phosphoribosyl)-5-[(5-phosphoribosylamino)methylideneamino]imidazole-4-carboxamide | cytosol | 3.5.4.19 | WP_088485928.1 | -
PRMICI: 1-(5-phosphoribosyl)-5-[(5-phosphoribosylamino)methylideneamino)imidazole-4-carboxamide isomerase | 1-(5-Phosphoribosyl)-5-[(5-phosphoribosylamino)methylideneamino]imidazole-4-carboxamide <=> 5-[(5-phospho-1-deoxyribulos-1-ylamino)methylideneamino]-1-(5-phosphoribosyl)imidazole-4-carboxamide | cytosol | 5.3.1.16 | WP_088484707.1 | -
IG3PS: Imidazole-glycerol-3-phosphate synthase | L-Glutamine + 5-[(5-phospho-1-deoxyribulos-1-ylamino)methylideneamino]-1-(5-phosphoribosyl)imidazole-4-carboxamide => 5-Amino-1-(5-Phospho-D-ribosyl)imidazole-4-carboxamide + D-erythro-1-(Imidazol-4-yl)glycerol 3-phosphate + L-Glutamate + H+ | cytosol | 4.1.3.- | WP_088484706.1 and WP_088484708.1 | -
IGPDH: Imidazoleglycerol-phosphate dehydratase | D-erythro-1-(Imidazol-4-yl)glycerol 3-phosphate => H2O + 3-(Imidazol-4-yl)-2-oxopropyl phosphate | cytosol | 4.2.1.19 | WP_088484705.1 | -
HSTPT: Histidinol-phosphate transaminase | L-Glutamate + 3-(Imidazol-4-yl)-2-oxopropyl phosphate => 2-Oxoglutarate + L-Histidinol phosphate | cytosol | 2.6.1.9 | WP_088484704.1 | -
HISTP: Histidinol-phosphatase | H2O + L-Histidinol phosphate => L-Histidinol + Phosphate | cytosol | 3.1.3.15 | WP_088486125.1 | -
HISTD: Histidinol dehydrogenase | H2O + L-Histidinol + 2 NAD+ => 3 H+ + L-Histidine + 2 NADH | cytosol | 1.1.1.23 | WP_088484701.1 | -
HISDr: Histidase r | L-Histidine => Ammonium + Urocanate | cytosol | 4.3.1.3 | WP_088483732.1 | -
URCN: Urocanase | H2O + Urocanate => 4-Imidazolone-5-propanoate | cytosol | 4.2.1.49 | WP_088483733.1 | -
IZPN: Imidazolonepropionase | H2O + 4-Imidazolone-5-propanoate => H+ + N-Formimidoyl-L-glutamate | cytosol | 3.5.2.7 | WP_088482196.1 or WP_088483736.1 | -
FORGLUIH | 2 H+ + H2O + N-Formimidoyl-L-glutamate => Ammonia + N-Formyl-L-glutamate | cytosol | 3.5.3.13 | WP_088483738.1 | -
NFORGLUAH: N-Formyl-L-glutamate amidohydrolase | H2O + N-Formyl-L-glutamate => Formate + L-Glutamate + 2 H+ | cytosol | 3.5.1.68 | WP_088483737.1 | -

Genes: WP_088484700.1, WP_088483738.1, WP_088483732.1, WP_088484701.1, WP_088486125.1, WP_088484704.1, WP_088484706.1, WP_088484708.1, WP_088484705.1, WP_088482196.1, WP_088483736.1, WP_088483737.1, WP_088485928.1, WP_088485927.1, WP_088484707.1, WP_088481927.1, WP_088484731.1, WP_088486146.1, WP_088483733.1